EMBL GEMs Spirochaeta africana DSM 8902: Galactose metabolism
Organism: Spirochaeta africana DSM 8902
6 reactions and 2 genes.
The model file names no subsystems; reactions are grouped by the subsystem or pathway that their identifiers have in BiGG, VMH, KEGG or MetaCyc, so a group may be only a fragment of its pathway.

1. 6-phospho-beta-galactosidase (6PGALSZ)
   H2O + Lactose-6-phosphate → D-Glucose + D-Galactose 6-phosphate  (cytosol)
   Genes: WP_014456190.1

2. Galactose-6-phosphate isomerase (GAL6PI)
   D-Galactose 6-phosphate ⇌ D-Tagatose 6-phosphate  (cytosol)

3. Galactose 1 phosphate uridylyltransferase (GALT), EC 2.7.7.64
   Alpha-D-Galactose 1-phosphate + H+ + UTP ⇌ Diphosphate + UDPgalactose  (cytosol)

4. Raffinose galactohydrolase (RAFGH), EC 3.2.1.22
   H2O + Raffinose → D-Galactose + Sucrose  (cytosol)
   Genes: WP_014454385.1

5. Beta-glucuronidase (tryptophanyl) (GLCAASE3)
   H2O + Tryptophanyl-beta-D-glucuronide → D-Glucuronate + H+ + L-Tryptophan  (cytosol)

6. Glucuronosyltransferase (tryptophanyl) (GLCURT)
   L-Tryptophan + UDP-D-glucuronate ⇌ UDP + Tryptophanyl-beta-D-glucuronide  (cytosol)

Genes: WP_014456190.1, WP_014454385.1